Organism: Actinokineospora auranticolor. Proteins placed by automatic annotation (unreviewed entries).

Sub-pathway: L-glutamate from L-proline
Step 1 of 2: proline dehydrogenase (EC 1.5.5.2). Genes: CLV40_1031 (A0A2S6GVX4)
  L-proline + a quinone = (S)-1-pyrroline-5-carboxylate + a quinol + H(+) [RHEA:23784]
Step 2 of 2: L-glutamate gamma-semialdehyde dehydrogenase (EC 1.2.1.88). Genes: CLV40_103452 (A0A2S6GX75)
  L-glutamate 5-semialdehyde + NAD(+) + H2O = L-glutamate + NADH + 2 H(+) [RHEA:30235]

Pathway: L-proline degradation into L-glutamate (amino-acid degradation) in Actinokineospora auranticolor.
